AGORA2 Turicibacter sanguinis ERR1022367: Ubiquinone and other terpenoid-quinone biosynthesis
Organism: Turicibacter sanguinis ERR1022367
13 reactions.

- chorismate → 4-hydroxybenzoate + Pyruvate in the cytosol. Chorismate pyruvate lyase (EC 4.1.3.40), no gene assigned.
- 4-hydroxybenzoate + all-trans-Octaprenyl diphosphate → 3-Octaprenyl-4-hydroxybenzoate + Diphosphate in the cytosol. Hydroxybenzoate octaprenyltransferase (EC 2.5.1.39), no gene assigned.
- 3-Octaprenyl-4-hydroxybenzoate + H+ → 2-Octaprenylphenol + CO2 in the cytosol. Octaprenyl-hydroxybenzoate decarboxylase (EC 4.1.1.-), no gene assigned.
- 2-Octaprenylphenol + 2 ATP + 3 H2O + NAD+ → 2-Octaprenyl-6-hydroxyphenol + 2 ADP + 3 H+ + NADH + 2 phosphate in the cytosol. 2-Octaprenylphenol hydroxylase (anaerobic), no gene assigned.
- 2-Octaprenyl-6-hydroxyphenol + S-Adenosyl-L-methionine → 2-Octaprenyl-6-methoxyphenol + S-Adenosyl-L-homocysteine + H+ in the cytosol. 2-octaprenyl-6-hydroxyphenol methylase (EC 2.1.1.222, 2.1.1.64), no gene assigned.
- 2-Octaprenyl-6-methoxyphenol + 2 ATP + 3 H2O + NAD+ → 2-Octaprenyl-6-methoxy-1,4-benzoquinol + 2 ADP + 3 H+ + NADH + 2 phosphate in the cytosol. 2-octaprenyl-6-methoxyphenol hydroxylase (anaerobic) (EC 1.14.13.-), no gene assigned.
- 2-Octaprenyl-6-methoxy-1,4-benzoquinol + S-Adenosyl-L-methionine → 2-Octaprenyl-3-methyl-6-methoxy- 1,4-benzoquinol + S-Adenosyl-L-homocysteine + H+ in the cytosol. 2-Octaprenyl-6-methoxy-benzoquinol methylase (EC 2.1.1.201), no gene assigned.
- 2-Octaprenyl-3-methyl-6-methoxy- 1,4-benzoquinol + 2 ATP + 3 H2O + NAD+ → 2-Octaprenyl-3-methyl-5-hydroxy-6-methoxy-1,4-benzoquinol + 2 ADP + 3 H+ + NADH + 2 phosphate in the cytosol. 2-Octaprenyl-3-methyl-6-methoxy-1,4-benzoquinol hydroxylase (anaerobic) (EC 1.14.13.-), no gene assigned.
- 2-Octaprenyl-3-methyl-5-hydroxy-6-methoxy-1,4-benzoquinol + S-Adenosyl-L-methionine → S-Adenosyl-L-homocysteine + H+ + Ubiquinol-8 in the cytosol. 3-Dimethylubiquinonol 3-methyltransferase (EC 2.1.1.64), no gene assigned.
- S-Adenosyl-L-homocysteine + H+ + Menaquinone 7 → 2-Demethylmenaquinone 7 + S-Adenosyl-L-methionine in the cytosol. S-adenosylmethione:2-demthylmenaquinone methyltransferase (menaquinone 7), reversed (EC 2.1.1.163), no gene assigned.
- 2-Demethylmenaquinone 7 + CO2 + NADH + Diphosphate → 1,4-Dihydroxy-2-naphthoate + all-trans-Heptaprenyl diphosphate + NAD+ in the cytosol. 1,4-dihydroxy-2-naphthoate polyprenyltransferase (EC 2.5.1.74), no gene assigned.
- 1,4-Dihydroxy-2-naphthoate + H+ + all-trans-Octaprenyl diphosphate → 2-Demethylmenaquinol 8 + CO2 + Diphosphate in the cytosol. 1,4-dihydroxy-2-naphthoate octaprenyltransferase (EC 2.5.1.74), no gene assigned.
- 2-Demethylmenaquinone 8 + S-Adenosyl-L-methionine → S-Adenosyl-L-homocysteine + H+ + Menaquinone 8 in the cytosol. S-adenosylmethione:2-demthylmenaquinone methyltransferase (menaquinone 8), no gene assigned.